EMBL GEMs Hahella ganghwensis DSM 17046: Folate biosynthesis
Organism: Hahella ganghwensis DSM 17046
3 reactions and 3 genes.
The model file names no subsystems; reactions are grouped by the subsystem or pathway that their identifiers have in BiGG, VMH, KEGG or MetaCyc, so a group may be only a fragment of its pathway.

1. Dihydroneopterin aldolase (DHNPA_1)
   Dihydroneopterin → Glycolaldehyde + 2 Amino 4 hydroxy 6 hydroxymethyl 7 8 dihydropteridine  (cytosol)
   Genes: WP_020406109.1

2. Dihydropteroate synthase (DHPS)
   4-Aminobenzoate + 2 Amino 4 hydroxy 6 hydroxymethyl 7 8 dihydropteridine → Dihydropteroate + H2O  (cytosol)
   Genes: WP_020407729.1

3. PABB, EC 2.6.1.85
   Chorismate + Ammonium → 4-amino-4-deoxychorismate + H2O  (cytosol)
   Genes: WP_020408791.1